Nitrogen metabolism in Bacteroides congonensis (metagenomic species pangenome msp_0061)
Subsystem of Gut microbiome atlas model msp_0061, a genome-scale metabolic model of Bacteroides congonensis (metagenomic species pangenome msp_0061). It holds 7 reactions.
The model file names no subsystems; reactions are grouped by the subsystem or pathway that their identifiers have in BiGG, VMH, KEGG or MetaCyc, so a group may be only a fragment of its pathway.

1. Carbonic acid hydro-lyase (rxn00102), EC 4.2.1.1
   H+ + H2CO3 ⇌ H2O + CO2  (cytosol)

2. Ammonia:(acceptor) oxidoreductase (rxn00109), EC 1.7.1.10, 1.7.99.1
   NADH + 2 H+ + Hydroxylamine → H2O + NAD + NH3  (cytosol)

3. Nitrile aminohydrolase (rxn00388), EC 3.5.5.1, 3.5.5.2, 3.5.5.5, 3.5.5.7
   2 H2O + R-CN ⇌ NH3 + Carboxylic acid  (cytosol)

4. ATP:carbamate phosphotransferase (rxn01016), EC 2.7.2.2
   ADP + Carbamoylphosphate → ATP + H+ + Carbamate  (cytosol)

5. ammonia:ferricytochrome-c oxidoreductase (rxn03978), EC 1.7.2.2
   2 H2O + NH3 + 6 Cytochrome c3+ → 8 H+ + Nitrite + 6 Cytochrome c2+  (cytosol)

6. ammonium-hydroxide:NADP+ oxidoreductase (rxn14028), EC 1.7.1.4
   H2O + 3 NAD + NH4OH → 3 NADH + 3 H+ + Nitrite  (cytosol)

7. ethylnitronate:oxygen 2-oxidoreductase (nitrite-forming) (rxn14250), EC 1.13.12.16
   O2 + FMNH2 + Ethylnitronate → H2O + FMN + Acetaldehyde + Nitrite  (cytosol)